A KEGG organism pathway
Organism: Punctularia strigosozonata (Eukaryotes > Fungi > Basidiomycetes > Agaricomycetes)
Projected from a reference pathway through KEGG orthologs, so not all of it need apply to this organism.

Reaction sequence 1
1) Carbamoyl phosphate + L-Ornithine => L-Citrulline. Carbamoyl phosphate + L-Ornithine <=> Orthophosphate + L-Citrulline (R01398, EC 2.1.3.3). Catalysed by ornithine carbamoyltransferase: PUNSTDRAFT_55502.
2) L-Citrulline + L-Aspartate => N-(L-Arginino)succinate. ATP + L-Citrulline + L-Aspartate <=> AMP + Diphosphate + N-(L-Arginino)succinate (R01954, EC 6.3.4.5). Catalysed by argininosuccinate synthase: PUNSTDRAFT_51725.
3) N-(L-Arginino)succinate => L-Arginine + Fumarate. N-(L-Arginino)succinate <=> Fumarate + L-Arginine (R01086, EC 4.3.2.1). Catalysed by argininosuccinate lyase: PUNSTDRAFT_105239.

Reaction sequence 2 (genes listed for only part of it)
1) Ammonia => L-Glutamine. ATP + L-Glutamate + Ammonia <=> ADP + Orthophosphate + L-Glutamine (R00253, EC 6.3.1.2). Catalysed by glutamine synthetase: PUNSTDRAFT_119432, PUNSTDRAFT_135845.
2) L-Glutamine => Carbamoyl phosphate. 2 ATP + L-Glutamine + HCO3- + H2O <=> 2 ADP + Orthophosphate + L-Glutamate + Carbamoyl phosphate (R00575, EC 6.3.5.5). Catalysed by carbamoyl-phosphate synthase large subunit: PUNSTDRAFT_105826; carbamoyl-phosphate synthase small subunit: PUNSTDRAFT_141685; carbamoyl-phosphate synthase / aspartate carbamoyltransferase: PUNSTDRAFT_90646.
3) Carbamoyl phosphate => L-Citrulline. Reaction R01398 (PUNSTDRAFT_55502), as in step 1 of reaction sequence 1.
4) L-Citrulline => N-(L-Arginino)succinate. Reaction R01954 (PUNSTDRAFT_51725), as in step 2 of reaction sequence 1.
5) N-(L-Arginino)succinate => L-Arginine. Reaction R01086 (PUNSTDRAFT_105239), as in step 3 of reaction sequence 1.
6) L-Arginine => CO2 + Ammonia. Reaction R13308. No gene is listed for this step.

Reaction sequence 3 (genes listed for only part of it)
1) L-Glutamate => N-Acetyl-L-glutamate. Acetyl-CoA + L-Glutamate <=> CoA + N-Acetyl-L-glutamate (R00259, EC 2.3.1.1). Catalysed by amino-acid N-acetyltransferase: PUNSTDRAFT_110224; glutamate N-acetyltransferase / amino-acid N-acetyltransferase: PUNSTDRAFT_85863.
2) N-Acetyl-L-glutamate => N-Acetyl-L-glutamate 5-phosphate. Reaction R02649. No gene is listed for this step.
3) N-Acetyl-L-glutamate 5-phosphate => N-Acetyl-L-glutamate 5-semialdehyde. Reaction R03443. No gene is listed for this step.
4) N-Acetyl-L-glutamate 5-semialdehyde => N-Acetylornithine. N-Acetylornithine + 2-Oxoglutarate <=> N-Acetyl-L-glutamate 5-semialdehyde + L-Glutamate (R02283, EC 2.6.1.11). Catalysed by acetylornithine aminotransferase: PUNSTDRAFT_99780.
5) N-Acetylornithine <=> L-Ornithine. N-Acetylornithine + L-Glutamate <=> L-Ornithine + N-Acetyl-L-glutamate (R02282, EC 2.3.1.35). Catalysed by glutamate N-acetyltransferase / amino-acid N-acetyltransferase: PUNSTDRAFT_85863.

Further reactions
- L-Arginine => L-Ornithine + Urea. L-Arginine + H2O <=> L-Ornithine + Urea (R00551, EC 3.5.3.1). Catalysed by arginase: PUNSTDRAFT_104614.
- L-Glutamate <=> Ammonia. L-Glutamate + NAD+ + H2O <=> 2-Oxoglutarate + Ammonia + NADH + H+ (R00243, EC 1.4.1.2). Catalysed by glutamate dehydrogenase: PUNSTDRAFT_49580.
- L-Glutamate <=> Ammonia. L-Glutamate + NADP+ + H2O <=> 2-Oxoglutarate + Ammonia + NADPH + H+ (R00248, EC 1.4.1.4). Catalysed by glutamate dehydrogenase (NADP+): PUNSTDRAFT_52105.
- L-Glutamine => Ammonia. L-Glutamine + H2O <=> L-Glutamate + Ammonia (R00256, EC 6.3.5.5). Catalysed by carbamoyl-phosphate synthase large subunit: PUNSTDRAFT_105826; carbamoyl-phosphate synthase small subunit: PUNSTDRAFT_141685; carbamoyl-phosphate synthase / aspartate carbamoyltransferase: PUNSTDRAFT_90646.
- Urea <=> Urea-1-carboxylate. ATP + Urea + HCO3- <=> ADP + Orthophosphate + Urea-1-carboxylate (R00774, EC 6.3.4.6). Catalysed by urea/guanidine carboxylase: PUNSTDRAFT_76855.
- Urea => Ammonia + HCO3-. Urea + 2 H2O <=> HCO3- + 2 Ammonia (R13420, EC 3.5.1.5). Catalysed by urease: PUNSTDRAFT_108919.
- 2-Oxoglutarate => L-Glutamate. L-Alanine + 2-Oxoglutarate <=> Pyruvate + L-Glutamate (R00258, EC 2.6.1.2). Catalysed by alanine transaminase: PUNSTDRAFT_56494.
- 2-Oxoglutarate => L-Glutamate. L-Aspartate + 2-Oxoglutarate <=> Oxaloacetate + L-Glutamate (R00355, EC 2.6.1.1). Catalysed by aspartate aminotransferase, cytoplasmic: PUNSTDRAFT_89826; aspartate aminotransferase, mitochondrial: PUNSTDRAFT_109873.

This pathway is Arginine biosynthesis - Punctularia strigosozonata.
KEGG pathway psq00220
Class: Metabolism > Amino acid metabolism

Modules complete in this genome
- Arginine biosynthesis, ornithine => arginine (M00844)
